A KEGG organism pathway
Organism: Deinococcus sonorensis (Prokaryotes > Bacteria > Deinococcota > Deinococcus)
Projected from a reference pathway through KEGG orthologs, so not all of it need apply to this organism.
Only part of this genome's gene assignments is listed here.

Genes:
  pfkA (ABOD76_06690): 6-phosphofructokinase 1 [K00850; EC 2.7.1.11]
  ppk1 (ABOD76_08980): polyphosphate kinase [K00937; EC 2.7.4.1]
  pnp (ABOD76_12395): polyribonucleotide nucleotidyltransferase [K00962; EC 2.7.7.8]
  eno (ABOD76_10065): enolase 1/2/3 [K01689; EC 4.2.1.11]
  rho (ABOD76_18320): transcription termination factor Rho [K03628]
  dnaK (ABOD76_05205): molecular chaperone DnaK [K04043]
  groL (ABOD76_11560): chaperonin GroEL [K04077; EC 5.6.1.7]
  rnr (ABOD76_16680): ribonuclease R [K12573; EC 3.1.13.1]
  rny (ABOD76_12755): ribonucrease Y [K18682; EC 3.1.-.-]

This pathway is RNA degradation - Deinococcus sonorensis.
KEGG pathway dsc03018
Class: Genetic Information Processing > Folding, sorting and degradation

The correct processing, quality control and turnover of cellular RNA molecules are critical to many aspects in the expression of genetic information. In eukaryotes, two major pathways of mRNA decay exist and both pathways are initiated by poly(A) shortening of the mRNA. In the 5' to 3' pathway, this is followed by decapping which then permits the 5' to 3' exonucleolytic degradation of transcripts. In the 3' to 5' pathway, the exosome, a large multisubunit complex, plays a key role. The exosome exists in archaeal cells, too. In bacteria, endoribonuclease E, a key enzyme involved in RNA decay and processing, organizes a protein complex called degradosome. RNase E or R interacts with the phosphate-dependent exoribonuclease polynucleotide phosphorylase, DEAD-box helicases, and additional factors in the RNA-degrading complex.
